Phenylalanine metabolism in unclassified Clostridiales 5 (metagenomic species pangenome msp_0566)
Subsystem of Gut microbiome atlas model msp_0566, a genome-scale metabolic model of unclassified Clostridiales 5 (metagenomic species pangenome msp_0566). It holds 6 reactions.
The model file names no subsystems; reactions are grouped by the subsystem or pathway that their identifiers have in BiGG, VMH, KEGG or MetaCyc, so a group may be only a fragment of its pathway.

reaction | equation | compartment | EC | gene rule | PMID
L-Phenylalanine:2-oxoglutarate aminotransferase | 2-Oxoglutarate + L-Phenylalanine <=> L-Glutamate + Phenylpyruvate | cytosol | 2.6.1.1, 2.6.1.1, 2.6.1.9, 2.6.1.5, 2.6.1.57, 2.6.1.58, 2.6.1.9 | - | -
Succinyl-CoA:acetyl-CoA C-acyltransferase | CoA + 3-Oxoadipyl-CoA => Acetyl-CoA + Succinyl-CoA | cytosol | 2.3.1.16, 2.3.1.174 | - | -
Phenylpropanoate:NAD+ delta2-oxidoreductase | NADH + H+ + (E)-Cinnamate => NAD + Phenylpropanoate | cytosol | 1.3.1.31 | - | -
2-phenylacetamide amidohydrolase | H2O + H+ + 2-Phenylacetamide <=> NH3 + PACT | cytosol | 3.5.1.4 | - | -
(S)-3-hydroxyacyl-CoA:NAD+ oxidoreductase | NADH + H+ + 3-Oxoadipyl-CoA => NAD + (3S)-3-Hydroxyadipyl-CoA | cytosol | 1.1.1.35 | - | -
(3S)-3-hydroxyacyl-CoA hydro-lyase | H2O + 5-Carboxy-2-pentenoyl-CoA => (3S)-3-Hydroxyadipyl-CoA | cytosol | 4.2.1.17 | - | -